Photosynthesis > photophosphorylation > linear electron flow > ferredoxin-NADP reductase (FNR) activity > FNR membrane-tethering
Chenopodium quinoa, MapMan bin assignment (MapMan store resource 546)

Identifier: 1.1.5.2.2
Parent bin: Photosynthesis > photophosphorylation > linear electron flow > ferredoxin-NADP reductase (FNR) activity
Child terms with annotated genes: Photosynthesis > photophosphorylation > linear electron flow > ferredoxin-NADP reductase (FNR) activity > FNR membrane-tethering > FNR-recruitment protein (TROL) (2); Photosynthesis > photophosphorylation > linear electron flow > ferredoxin-NADP reductase (FNR) activity > FNR membrane-tethering > FNR-interacting protein (TIC62) (2)

Photosynthesis > photophosphorylation > linear electron flow > ferredoxin-NADP reductase (FNR) activity > FNR membrane-tethering > FNR-recruitment protein (TROL) (2):
aur62023482-ra aur62004468-ra

Photosynthesis > photophosphorylation > linear electron flow > ferredoxin-NADP reductase (FNR) activity > FNR membrane-tethering > FNR-interacting protein (TIC62) (2):
aur62016697-ra, aur62011364-ra
